Organism: Hymenobacter arizonensis. Proteins placed by automatic annotation (unreviewed entries).

Sub-pathway: dUMP from dCTP (dUTP route)
Step 2 of 2: dUTP diphosphatase (EC 3.6.1.23). Genes: dut (SAMN04515668_1594, A0A1I5X118)
  dUTP + H2O = dUMP + diphosphate + H(+) [RHEA:10248]

Pathway: dUMP biosynthesis (pyrimidine metabolism) in Hymenobacter arizonensis.
